# Steroid biosynthesis - Anopheles albimanus
KEGG pathway aali00100
Organism: Anopheles albimanus (Eukaryotes > Animals > Insects > Diptera)
Projected from a reference pathway through KEGG orthologs, so not all of it need apply to this organism.
Class: Metabolism > Lipid metabolism

Reactions
* Cholesterol <=> Cholesterol ester. Acyl-CoA + Cholesterol <=> CoA + Cholesterol ester (R01461, EC 2.3.1.26). Catalysed by sterol O-acyltransferase: 118467967.
* Cholesterol ester => Cholesterol. Cholesterol ester + H2O <=> Cholesterol + Fatty acid (R01462, EC 3.1.1.13). Catalysed by lysosomal acid lipase/cholesteryl ester hydrolase: 118467353, 118459121, 118460030, 118461652.
